Carbohydrate-active enzymes of one genome, by CAZy family (locus or protein name [GenBank protein]).
Glycoside Hydrolases (GH) in 26 proteins; GlycosylTransferases (GT) in 30 proteins; Polysaccharide Lyases (PL) in 3 proteins; Carbohydrate Esterases (CE) in 3 proteins; Carbohydrate-Binding Modules (CBM) in 9 proteins

GH3 (1): C8236_05545 [AVS98352.1]
GH5+CBM2 (1): C8236_12465 [AVS99540.1]
GH13 (2): C8236_12710 [AVS99587.1]; C8236_12715 (TreS) [AVS99588.1]
GH15 (2): C8236_16735 [AVT00999.1]; C8236_15515 [AVT00086.1]
GH18 (1): C8236_13605 [AVS99751.1]
GH19 (1): C8236_01195 [AVS97575.1]
GH23 (3): C8236_09350 [AVS99008.1]; C8236_16695 [AVT00295.1]; C8236_06130 [AVS98459.1]
GH23+CBM50 (1): C8236_10235 [AVS99163.1]
GH24 (1): C8236_14515 [AVS99908.1]
GH30 (1): C8236_17280 [AVT00394.1]
GH37 (1): C8236_12365 (TreF) [AVT00936.1]
GH77+GH13 (1): C8236_09395 [AVS99015.1]
GH98+CBM35 (1): C8236_17290 [AVT00396.1]
GH102 (1): C8236_18655 [AVT00634.1]
GH135 (2): C8236_04570 [AVS98177.1]; C8236_04575 [AVS98178.1]
GH166+CE21 (1): C8236_04610 [AVS98184.1]
GH186 (1): C8236_00885 [AVS97518.1]
GHnc (1): C8236_05190 [AVS98284.1]
GT1 (1): C8236_18695 [AVT00640.1]
GT2 (6): C8236_00645 [AVS97474.1]; C8236_03580 [AVS98003.1]; C8236_16370 (fragment) [AVT00235.1]; C8236_01515 [AVS97634.1]; C8236_06230 [AVS98475.1]; C8236_16220 [AVT00208.1]
GT2+GTnc (1): C8236_16375 [AVT00236.1]
GT4 (5): C8236_05580 (fragment) [AVS98358.1]; C8236_04585 [AVS98180.1]; C8236_01510 [AVS97633.1]; C8236_05595 [AVS98361.1]; C8236_04200 (fragment) [AVS98111.1]
GT4+GT2 (1): C8236_04205 [AVS98112.1]
GT4+GT4 (1): C8236_04185 [AVT00799.1]
GT5 (1): C8236_09390 [AVS99014.1]
GT20 (2): C8236_16740 (OtsA) [AVT00300.1]; C8236_12625 [AVS99571.1]
GT28 (1): C8236_03340 (MurG) [AVS97958.1]
GT30 (1): C8236_09960 [AVS99114.1]
GT51 (3): C8236_04365 [AVS98140.1]; C8236_11225 [AVT00914.1]; C8236_03430 (MtgA) [AVS97974.1]
GT119 (2): C8236_03335 (FtsW) [AVS97957.1]; C8236_03460 [AVS97980.1]
GT121 (1): C8236_01505 [AVS97632.1]
GTnc (2): C8236_01500 [AVT00759.1]; C8236_01520 [AVS97635.1]
PL1 (1): C8236_13550 [AVS99741.1]
PL3 (2): C8236_03805 [AVS98044.1]; C8236_02505 [AVS97812.1]
CE4 (1): C8236_04990 (PuuE) [AVS98252.1]
CE11 (1): C8236_03370 [AVS97964.1]
CBM18 (1): C8236_09225 [AVS98988.1]
CBM48+GH13 (2): C8236_09400 (TreZ) [AVS99016.1]; C8236_09405 (GlgX) [AVS99017.1]
CBM50 (3): C8236_06655 [AVS98548.1]; C8236_18840 [AVT00664.1]; C8236_16510 [AVT00262.1]

Together, these records describe Acidovorax avenae subsp. avenae MOR.